Methylglyoxal Metabolism in Paeniglutamicibacter antarcticus W2
Subsystem of EMBL GEMs Paeniglutamicibacter antarcticus W2, a genome-scale metabolic model of Paeniglutamicibacter antarcticus W2. It holds 4 reactions and 6 genes.
The model file names no subsystems; reactions are grouped by the subsystem or pathway that their identifiers have in BiGG, VMH, KEGG or MetaCyc, so a group may be only a fragment of its pathway.

1. Hydroxyacylglutathione hydrolase, EC 3.1.2.6
   H2O + (R)-S-Lactoylglutathione => Reduced glutathione + H+ + D-Lactate  (cytosol)
   Genes: WP_068734370.1 or WP_068738013.1

2. Methylglyoxal synthase, EC 4.2.3.3
   Dihydroxyacetone phosphate => Methylglyoxal + Phosphate  (cytosol)
   Genes: WP_068735458.1 (can also be spontaneous)

3. Aldose reductase (methylglyoxal), EC 1.1.1.-
   H+ + Methylglyoxal + NADPH => Acetol + NADP+  (cytosol)
   Genes: WP_068732898.1 or WP_068734146.1

4. L-Lactaldehyde:NADP+ 1-oxidoreductase, EC 1.2.1.49
   H+ + Methylglyoxal + NADPH => L-Lactaldehyde + NADP+  (cytosol)
   Genes: WP_068736103.1

Genes: WP_068732898.1, WP_068734146.1, WP_068734370.1, WP_068738013.1, WP_068736103.1, WP_068735458.1